Organism: Cucumis sativus L.
Source: MapMan bin assignment (PLAZA 5.0)

Genes assigned to this bin (3):
- CsaV3_3G003150
- CsaV3_5G003770
- CsaV3_6G006230

MapMan bin: Protein biosynthesis > ribosome biogenesis > small ribosomal subunit (SSU) > SSU proteome > component RPS13
Identifier: 17.1.3.1.14
Parent bin: Protein biosynthesis > ribosome biogenesis > small ribosomal subunit (SSU) > SSU proteome
